One subsystem of EMBL GEMs Marinobacter nitratireducens AK21, a genome-scale metabolic model of Marinobacter nitratireducens AK21: 21 reactions and 21 genes.
The model file names no subsystems; reactions are grouped by the subsystem or pathway that their identifiers have in BiGG, VMH, KEGG or MetaCyc, so a group may be only a fragment of its pathway.

1. Adenylosuccinate synthase, EC 6.3.4.4
   L-Aspartate + GTP + IMP => N6-(1,2-Dicarboxyethyl)-AMP + GDP + 2 H+ + Phosphate  (cytosol)
   Genes: WP_036130596.1

2. Adenylsuccinate lyase, EC 4.3.2.2
   N6-(1,2-Dicarboxyethyl)-AMP <=> AMP + Fumarate  (cytosol)
   Genes: WP_036128586.1

3. Adenylosuccinate lyase, EC 4.3.2.2
   (S)-2-[5-Amino-1-(5-phospho-D-ribosyl)imidazole-4-carboxamido]succinate <=> 5-Amino-1-(5-Phospho-D-ribosyl)imidazole-4-carboxamide + Fumarate  (cytosol)
   Genes: WP_036128586.1

4. Phosphoribosylaminoimidazolecarboxamide formyltransferase, EC 2.1.2.3
   10-Formyltetrahydrofolate + 5-Amino-1-(5-Phospho-D-ribosyl)imidazole-4-carboxamide <=> 5-Formamido-1-(5-phospho-D-ribosyl)imidazole-4-carboxamide + 5,6,7,8-Tetrahydrofolate  (cytosol)
   Genes: WP_036132632.1

5. IMP cyclohydrolase, EC 3.5.4.10
   H2O + IMP <=> 5-Formamido-1-(5-phospho-D-ribosyl)imidazole-4-carboxamide  (cytosol)
   Genes: WP_036132632.1

6. Phosphoribosylglycinamide formyltransferase, EC 2.1.2.2
   10-Formyltetrahydrofolate + N1-(5-Phospho-D-ribosyl)glycinamide <=> N2-Formyl-N1-(5-phospho-D-ribosyl)glycinamide + H+ + 5,6,7,8-Tetrahydrofolate  (cytosol)
   Genes: WP_036129498.1

7. Phosphoribosylformylglycinamidine synthase, EC 6.3.5.3
   ATP + N2-Formyl-N1-(5-phospho-D-ribosyl)glycinamide + L-Glutamine + H2O => ADP + 2-(Formamido)-N1-(5-phospho-D-ribosyl)acetamidine + L-Glutamate + H+ + Phosphate  (cytosol)
   Genes: WP_036131102.1

8. Phosphoribosylaminoimidazole synthase, EC 6.3.3.1
   ATP + 2-(Formamido)-N1-(5-phospho-D-ribosyl)acetamidine => ADP + 5-amino-1-(5-phospho-D-ribosyl)imidazole + 2 H+ + Phosphate  (cytosol)
   Genes: WP_036129497.1

9. Aspartate carbamoyltransferase, EC 2.1.3.2
   L-Aspartate + Carbamoyl phosphate => N-Carbamoyl-L-aspartate + H+ + Phosphate  (cytosol)
   Genes: WP_036127397.1

10. Dihydroorotase, EC 3.5.2.3
   (S)-Dihydroorotate + H2O <=> N-Carbamoyl-L-aspartate + H+  (cytosol)
   Genes: WP_036127394.1 or WP_036131050.1

11. CTP synthase (glutamine), EC 6.3.4.2
   ATP + L-Glutamine + H2O + UTP => ADP + CTP + L-Glutamate + 2 H+ + Phosphate  (cytosol)
   Genes: WP_036129521.1

12. Dihydoorotic acid dehydrogenase  irreversible, EC 1.3.99.11
   (S)-Dihydroorotate + O2 => Hydrogen peroxide + Orotate  (cytosol)
   Genes: WP_036129425.1

13. Orotate phosphoribosyltransferase, EC 2.4.2.10
   Orotidine 5'-phosphate + Diphosphate <=> Orotate + 5-Phospho-alpha-D-ribose 1-diphosphate  (cytosol)
   Genes: WP_036134289.1

14. Glutamine phosphoribosyldiphosphate amidotransferase, EC 2.4.2.14
   L-Glutamine + H2O + 5-Phospho-alpha-D-ribose 1-diphosphate => L-Glutamate + Diphosphate + 5-Phospho-beta-D-ribosylamine  (cytosol)
   Genes: WP_036128879.1

15. Phosphoribosylglycinamide synthase, EC 6.3.4.13
   ATP + Glycine + 5-Phospho-beta-D-ribosylamine <=> ADP + N1-(5-Phospho-D-ribosyl)glycinamide + H+ + Phosphate  (cytosol)
   Genes: WP_036132633.1

16. GAR transformylase-T, EC 2.1.2.-
   ATP + Formate + N1-(5-Phospho-D-ribosyl)glycinamide => ADP + N2-Formyl-N1-(5-phospho-D-ribosyl)glycinamide + H+ + Phosphate  (cytosol)
   Genes: WP_036131118.1

17. IMP dehydrogenase, EC 1.1.1.205
   H2O + IMP + NAD+ => H+ + NADH + Xanthosine 5'-phosphate  (cytosol)
   Genes: WP_036128647.1 or WP_036133893.1

18. GMP synthase, EC 6.3.5.2
   ATP + Ammonium + Xanthosine 5'-phosphate => AMP + GMP + 2 H+ + Diphosphate  (cytosol)
   Genes: WP_036131430.1

19. GMP synthase, EC 6.3.5.2
   ATP + L-Glutamine + H2O + Xanthosine 5'-phosphate => AMP + L-Glutamate + GMP + 2 H+ + Diphosphate  (cytosol)
   Genes: WP_036128649.1 or WP_036131430.1

20. Orotidine-5'-phosphate decarboxylase, EC 4.1.1.23
   H+ + Orotidine 5'-phosphate => CO2 + UMP  (cytosol)
   Genes: WP_036129430.1

21. Phosphoribosylaminoimidazolesuccinocarboxamide synthase, EC 6.3.2.6
   5-amino-1-(5-phospho-D-ribosyl)imidazole-4-carboxylate + L-Aspartate + ATP => (S)-2-[5-Amino-1-(5-phospho-D-ribosyl)imidazole-4-carboxamido]succinate + ADP + H+ + Phosphate  (cytosol)
   Genes: WP_036128693.1

Genes: WP_036128586.1, WP_036130596.1, WP_036132632.1, WP_036127397.1, WP_036129521.1, WP_036129425.1, WP_036127394.1, WP_036131050.1, WP_036129498.1, WP_036131118.1, WP_036128879.1, WP_036131430.1, WP_036128649.1, WP_036128647.1, WP_036133893.1, WP_036129430.1, WP_036134289.1, WP_036132633.1, WP_036129497.1, WP_036128693.1, WP_036131102.1

Subsystem: Purine and Pyrimidine Biosynthesis